Organism: Chloracidobacterium thermophilum B, genome GCF_000226295.1 (Acidobacteriota); 5 of 9 orthologous groups of one pathway present.

- NadC, Nicotinate-nucleotide pyrophosphorylase (COG0157; EC 2.4.2.19): CABTHER_RS00450 (WP_014098605.1, 285 aa)
- PncB, Nicotinate phosphoribosyltransferase (COG1488; EC 6.3.4.21): CABTHER_RS13790 (WP_041570005.1, 488 aa)
- NadD, Nicotinate mononucleotide adenylyltransferase (COG1057; EC 2.7.7.18): CABTHER_RS01640 (WP_014098834.1, 268 aa)
- NadE, NAD+ synthase (COG0171; EC 6.3.1.5): CABTHER_RS11365 (WP_014100793.1, 547 aa)
- PncC, Nicotinamide mononucleotide deamidase (COG1546; EC 3.5.1.42): CABTHER_RS08045 (WP_014100124.1, 412 aa)
Not found in this genome: NadB (COG0029), NadA (COG0379), NadR (COG1056), NadR3 (COG3172)

Pathway or system: NAD biosynthesis.
